Protein homeostasis > ubiquitin-proteasome system > ubiquitin-fold protein deconjugation > ubiquitin deconjugation > UBP deubiquitinase activities > deubiquitinase (UBP26)
Oryza alta, MapMan bin assignment (PLAZA 5.0)

Identifier: 19.2.3.1.1.11
Parent bin: Protein homeostasis > ubiquitin-proteasome system > ubiquitin-fold protein deconjugation > ubiquitin deconjugation > UBP deubiquitinase activities

Genes assigned to this bin (3):
- GWHGAZTO022559
- GWHGAZTO022558
- GWHGAZTO000916
